Pathway: Ras signaling pathway - Peromyscus maniculatus bairdii (prairie deer mouse)
KEGG pathway pmav04014
Organism: Peromyscus maniculatus bairdii (prairie deer mouse) (Eukaryotes > Animals > Mammals > Rodents)
The steps and any description are KEGG's general ones. This genome's genes are matched to them by orthology.
Only part of this genome's gene assignments is listed here.
Class: Environmental Information Processing > Signal transduction

The Ras proteins are GTPases that function as molecular switches for signaling pathways regulating cell proliferation, survival, growth, migration, differentiation or cytoskeletal dynamism. Ras proteins transduce signals from extracellular growth factors by cycling between inactive GDP-bound and active GTP-bound states. The exchange of GTP for GDP on RAS is regulated by guanine nucleotide exchange factors (GEFs) and GTPase-activating proteins (GAPs). Activated RAS (RAS-GTP) regulates multiple cellular functions through effectors including Raf, phosphatidylinositol 3-kinase (PI3K) and Ral guanine nucleotide-dissociation stimulator (RALGDS).

## Interactions and regulation (reference wiring, genes placed by orthology)
Key: -> activation, -| inhibition, => induced expression, =| repressed expression, --- binding, -+- dissociation, ..> indirect effect, -/- lost interaction, ... state change.
GDP --- Hras group (Hras, Kras, Nras, Mras, Rras, Rras2)
Stk4 --- Stk4
Nf1 -> Hras group
Hras group -> Rassf5; Pik3cb group (Pik3cb, Pik3ca, Pik3cd, Pik3r1, Pik3r2, Pik3r3); Afdn; Raf1; Ralgds; Rgl1; Rgl2; Plce1; Rin1; Ralbp1
Hras group -| Brap; Rapgef5
Rassf5 -> Stk4
Pik3cb group -> Rac1/Rac2/Rac3
Pik3cb group -> Phosphatidylinositol-3,4,5-trisphosphate
Phosphatidylinositol-3,4,5-trisphosphate -> Akt1/Akt2/Akt3
Akt1/Akt2/Akt3 -> Ikbkg/Chuk/Ikbkb
Akt1/Akt2/Akt3 -| Bad; Ralgapa2/Ralgapa1/Ralgapb (phosphorylation)
Akt1/Akt2/Akt3 -| Foxo4
Bad -| Bcl2l1
Ikbkg/Chuk/Ikbkb -> Nfkb1/Rela
Ralgapa2/Ralgapa1/Ralgapb -| Rala/Ralb
Rala/Ralb -> Mapk8/Mapk9/Mapk10; Exoc2; Pld2/Pld1; Ralbp1
Exoc2 -> Tbk1
Tbk1 -> Rel
Ralbp1 -> Cdc42; Rac1/Rac2/Rac3
Cdc42 -> Mapk8/Mapk9/Mapk10
Foxo4 -> Faslg
Rac1/Rac2/Rac3 -> Pak1 group (Pak1, Pak2, Pak3, Pak4, Pak5, Pak6); Rhoa
Rgl2 -> Rala/Ralb
Rgl1 -> Rala/Ralb
Ralgds -> Rala/Ralb
Raf1 -> Map2k1/Map2k2 (phosphorylation)
Map2k1/Map2k2 -> Mapk3/Mapk1 (phosphorylation)
Mapk3/Mapk1 -> Pla1a group (Pla1a, Pla2g2c, Pla2g2f, Pla2g5, Pla2g2a, Pla2g2e, Pla2g12a, Pla2g1b, Pla2g12b, Pla2g3, Pla2g2d, Pla2g4e, Pla2g4a, Pla2g4d, Pla2g4b, Pla2g4f, Pla2g6, 102908132 [PLA2G], 102919711 [PLA2G], 143270483 [PLA2G], 143270486 [PLA2G], 143270490 [PLA2G], 143270491 [PLA2G], 143270634 [PLA2G]); Elk1; Ets1/Ets2
Rapgef5 -> Rap1b
Brap -| Ksr1/Ksr2
Plce1 -> Diacylglycerol; D-myo-Inositol 1,4,5-trisphosphate
Diacylglycerol -> Prkca/Prkcb/Prkcg
Ralbp1 -> Arf6
Arf6 -> Rac1
Rin1 -> Abl1/Abl2; Rab5a/Rab5b/Rab5c
Rasa1 group (Rasa1, Rasa2, Rasa3, Rasa4b, Syngap1, Rasal1, Rasal3) -> Hras group
Egf group (Egf, Tgfa, Fgf1, Fgf2, Fgf5, Fgf9, Fgf20, Fgf3, Fgf4, Fgf18, Fgf22, Fgf10, Fgf7, Fgf17, Fgf8, Fgf16, Fgf6, Fgf21, Fgf23, Bdnf, Ntf3, Ntf4, Ins, Igf1, Igf2, Pdgfa, Pdgfb, Pdgfd, Pdgfc, Csf1, Kitlg, Flt3lg, Vegfb, Pgf, Vegfc, Vegfd, Hgf, Angpt1, Angpt2, Angpt4, Efna3, Efna2, Efna4, Efna1, Efna5) -> Egfr group (Egfr, Fgfr1, Fgfr2, Fgfr3, Fgfr4, Ngfr, Ntrk1, Ntrk2, Insr, Igf1r, Pdgfra, Pdgfrb, Csf1r, Kit, Flt3, Flt1, Flt4, Kdr, Met, Tek, Epha2)
Egfr group -> Shc1 group (Shc1, Shc2, Shc3, Shc4)
Shc1 group --- Grb2
Grb2 --- Gab1/Gab2; Ptpn11
Grb2 -> Sos2/Sos1
Sos2/Sos1 -> Hras group
Htr7 -> Gnb1 group (Gnb1, Gnb5, Gng3, Gng4, Gng5, Gng7, Gng10, Gng11, Gng14, Gng12, Gngt1, Gngt2, 107400857 [GNG5])
Htr7 -> 3',5'-Cyclic AMP; Calcium cation (indirect effect)
3',5'-Cyclic AMP -> Prkaca/Prkacb
Prkaca/Prkacb -> Rasgrf1/Rasgrf2 (phosphorylation)
Rasgrf1/Rasgrf2 -> Hras group
Gnb1 group -> Rasgrf1/Rasgrf2
Calcium cation -> Calm3 group (Calm3, Calm1, Calm2, Calml4, 102911961 [CALM], 102913850 [CALM])
Calm3 group -> Rasgrf1/Rasgrf2
Zap70 -> Lat
Lat -> Plcg1/Plcg2
Plcg1/Plcg2 -> Diacylglycerol
Diacylglycerol -> Rasgrp1 group (Rasgrp1, Rasgrp2, Rasgrp3, Rasgrp4) (indirect effect)
Rasgrp1 group -> Hras group
GTP --- Hras group
Shoc2 --- Hras group; Raf1
Sos2/Sos1 -> Hras/Kras/Nras; Mras
Mras -> Rassf5; Pik3cb group; Afdn; Rapgef5
Hras/Kras/Nras -> Rassf5; Pik3cb group; Afdn; Raf1; Brap; Ralgds; Plce1; Rin1
Rasgrp1 group -> Hras/Kras/Nras
Rasgrf1 -> Hras/Kras/Nras; Mras; Rras
Rras -> Rassf5; Pik3cb group; Raf1; Ralgds; Plce1; Ralbp1

## Genes
Pik3cb (102906892): phosphatidylinositol-4,5-bisphosphate 3-kinase catalytic subunit alpha/beta/delta [K00922; EC 2.7.1.153]
Pik3ca (102918619): phosphatidylinositol-4,5-bisphosphate 3-kinase catalytic subunit alpha/beta/delta [K00922; EC 2.7.1.153]
Pik3cd (102928290): phosphatidylinositol-4,5-bisphosphate 3-kinase catalytic subunit alpha/beta/delta [K00922; EC 2.7.1.153]
Pla2g2c (102907132): (RefSeq) putative inactive group IIC secretory phospholipase A2 [K01047; EC 3.1.1.4]
Pla2g2f (102907438): (RefSeq) group IIF secretory phospholipase A2 [K01047; EC 3.1.1.4]
Pla2g5 (102908037): (RefSeq) phospholipase A2 group V isoform X4 [K01047; EC 3.1.1.4]
102908132: secretory phospholipase A2 [K01047; EC 3.1.1.4]
Pla2g2a (102908346): (RefSeq) phospholipase A2, membrane associated [K01047; EC 3.1.1.4]
Pla2g2e (102908664): (RefSeq) group IIE secretory phospholipase A2 isoform X2 [K01047; EC 3.1.1.4]
Pla2g12a (102909227): (RefSeq) group XIIA secretory phospholipase A2 [K01047; EC 3.1.1.4]
Pla2g1b (102912001): (RefSeq) phospholipase A2 [K01047; EC 3.1.1.4]
Pla2g12b (102916608): (RefSeq) group XIIB secretory phospholipase A2-like protein isoform X1 [K01047; EC 3.1.1.4]
Pla2g3 (102918330): (RefSeq) group 3 secretory phospholipase A2 [K01047; EC 3.1.1.4]
102919711: group 10 secretory phospholipase A2 [K01047; EC 3.1.1.4]
Pla2g2d (143266729): secretory phospholipase A2 [K01047; EC 3.1.1.4]
143270483: secretory phospholipase A2 [K01047; EC 3.1.1.4]
143270486: secretory phospholipase A2 [K01047; EC 3.1.1.4]
143270490: secretory phospholipase A2 [K01047; EC 3.1.1.4]
143270491: phospholipase A2-like isoform X1 [K01047; EC 3.1.1.4]
143270634: secretory phospholipase A2 [K01047; EC 3.1.1.4]
Pld2 (102911773): phospholipase D1/2 [K01115; EC 3.1.4.4]
Pld1 (102927766): phospholipase D1/2 [K01115; EC 3.1.4.4]
Plcg1 (102913131): phosphatidylinositol phospholipase C, gamma-1 [K01116; EC 3.1.4.11]
Bad (102907851): Bcl-2-antagonist of cell death [K02158]
Calm3 (102902744): (RefSeq) calmodulin-3 [K02183]
Calm1 (102911036): (RefSeq) calmodulin-1 [K02183]
102911961: calmodulin-like protein 3 [K02183]
102913850: uncharacterized protein LOC102913850 [K02183]
Calm2 (102921473): (RefSeq) calmodulin-2 isoform X3 [K02183]
Calml4 (102928178): (RefSeq) calmodulin-like protein 4 isoform X2 [K02183]
Nfkb1 (102922508): nuclear factor NF-kappa-B p105 subunit [K02580]
Ngfr (102909232): (RefSeq) tumor necrosis factor receptor superfamily member 16 [K02583]
Pik3r1 (102905601): phosphoinositide-3-kinase regulatory subunit alpha/beta/delta [K02649]
Pik3r2 (102908587): phosphoinositide-3-kinase regulatory subunit alpha/beta/delta [K02649]
Pik3r3 (102926430): phosphoinositide-3-kinase regulatory subunit alpha/beta/delta [K02649]
Prkca (102912068): (RefSeq) protein kinase C alpha type isoform X1 [K02677; EC 2.7.11.13]
Ets1 (102920110): C-ets-1 [K02678]
Hras (102905357): GTPase HRas [K02833]
Sos2 (102904772): son of sevenless [K03099]
Sos1 (102907762): son of sevenless [K03099]
Ntrk1 (102914200): (RefSeq) high affinity nerve growth factor receptor isoform X1 [K03176; EC 2.7.10.1]
Htr7 (102918305): 5-hydroxytryptamine receptor 7 [K04163]
Prkaca (102906259): (RefSeq) cAMP-dependent protein kinase catalytic subunit alpha isoform X1 [K04345; EC 2.7.11.11]
Prkacb (102911827): (RefSeq) cAMP-dependent protein kinase catalytic subunit beta isoform X1 [K04345; EC 2.7.11.11]
Gng14 (102908025): guanine nucleotide-binding protein G(I)/G(S)/G(O) subunit gamma-12 [K04347]
Gng12 (102925929): guanine nucleotide-binding protein G(I)/G(S)/G(O) subunit gamma-12 [K04347]
Rasgrf1 (102909850): Ras-specific guanine nucleotide-releasing factor 1 [K04349]
Rasgrp1 (102926204): RAS guanyl-releasing protein 1 [K04350]
Rasa1 (102906572): Ras GTPase-activating protein 1 [K04352]
Bdnf (102911929): brain-derived neurotrophic factor [K04355]
Ntf3 (102904782): neurotrophin 3 [K04356]
Egf (102910497): epidermal growth factor [K04357]
Fgf5 (102904320): fibroblast growth factor [K04358]
Fgf9 (102905082): fibroblast growth factor [K04358]
Fgf20 (102910099): fibroblast growth factor [K04358]
Fgf3 (102913797): fibroblast growth factor [K04358]
Fgf4 (102914108): fibroblast growth factor [K04358]
Fgf18 (102914221): fibroblast growth factor [K04358]
Fgf22 (102915154): fibroblast growth factor [K04358]
Fgf10 (102917154): fibroblast growth factor [K04358]
Fgf7 (102918434): fibroblast growth factor [K04358]
Fgf17 (102925105): fibroblast growth factor [K04358]
Fgf8 (102925513): fibroblast growth factor [K04358]
Fgf16 (102927772): fibroblast growth factor [K04358]
Fgf6 (102928049): fibroblast growth factor [K04358]
Pdgfa (102908814): platelet-derived growth factor subunit A [K04359]
Ntrk2 (102914134): (RefSeq) BDNF\/NT-3 growth factors receptor isoform X1 [K04360; EC 2.7.10.1]
Egfr (102910428): (RefSeq) epidermal growth factor receptor isoform X1 [K04361; EC 2.7.10.1]
Fgfr1 (102925907): (RefSeq) fibroblast growth factor receptor 1 isoform X3 [K04362; EC 2.7.10.1]
Pdgfra (102927320): (RefSeq) platelet-derived growth factor receptor alpha [K04363; EC 2.7.10.1]
Grb2 (102905749): growth factor receptor-bound protein 2 [K04364]
Raf1 (102913391): (RefSeq) RAF proto-oncogene serine\/threonine-protein kinase [K04366; EC 2.7.11.1]
Map2k1 (102908507): (RefSeq) dual specificity mitogen-activated protein kinase kinase 1 isoform X1 [K04368; EC 2.7.12.2]
Map2k2 (102918665): (RefSeq) dual specificity mitogen-activated protein kinase kinase 2 isoform X2 [K04369; EC 2.7.12.2]
Mapk3 (102904106): (RefSeq) mitogen-activated protein kinase 3 [K04371; EC 2.7.11.24]
Mapk1 (102918009): (RefSeq) mitogen-activated protein kinase 1 [K04371; EC 2.7.11.24]
Elk1 (102909433): ETS domain-containing protein Elk-1 [K04375]
Faslg (102910349): (RefSeq) tumor necrosis factor ligand superfamily member 6 isoform X1 [K04389]
Rac1 (102918999): Ras-related C3 botulinum toxin substrate 1 [K04392]
Cdc42 (102921641): (RefSeq) cell division control protein 42 homolog isoform X1 [K04393]
Pak1 (102907126): (RefSeq) serine\/threonine-protein kinase PAK 1 [K04409; EC 2.7.11.1]
Pak2 (102927189): (RefSeq) serine\/threonine-protein kinase PAK 2 [K04410; EC 2.7.11.1]
Stk4 (102921684): (RefSeq) serine\/threonine-protein kinase 4 [K04411]
Mapk8 (102908318): (RefSeq) mitogen-activated protein kinase 8 isoform X1 [K04440; EC 2.7.11.24]
Mapk9 (102909110): (RefSeq) mitogen-activated protein kinase 9 isoform X1 [K04440; EC 2.7.11.24]
Mapk10 (102917009): (RefSeq) mitogen-activated protein kinase 10 isoform X2 [K04440; EC 2.7.11.24]
Akt1 (102913956): (RefSeq) RAC-alpha serine\/threonine-protein kinase [K04456; EC 2.7.11.1]
Akt2 (102916483): (RefSeq) RAC-beta serine\/threonine-protein kinase isoform X1 [K04456; EC 2.7.11.1]
Akt3 (102925608): (RefSeq) RAC-gamma serine\/threonine-protein kinase isoform X1 [K04456; EC 2.7.11.1]
Chuk (102914771): (RefSeq) inhibitor of nuclear factor kappa-B kinase subunit alpha isoform X1 [K04467; EC 2.7.11.10]
Rhoa (102921238): Ras homolog gene family, member A [K04513]
Ins (102928305): insulin [K04526]
Insr (102928259): (RefSeq) insulin receptor isoform X1 [K04527; EC 2.7.10.1]
Gnb1 (102902852): guanine nucleotide-binding protein G(I)/G(S)/G(T) subunit beta-1 [K04536]
Gnb5 (102914802): guanine nucleotide-binding protein subunit beta-5 [K04539]
Gng3 (102905449): guanine nucleotide-binding protein G(I)/G(S)/G(O) subunit gamma-3 [K04540]
Gng4 (102918277): guanine nucleotide-binding protein G(I)/G(S)/G(O) subunit gamma-4 [K04541]
Gng5 (102913835): guanine nucleotide-binding protein G(I)/G(S)/G(O) subunit gamma-5 [K04542]
107400857: guanine nucleotide-binding protein G(I)/G(S)/G(O) subunit gamma-5 [K04542]
Gng7 (102920097): guanine nucleotide-binding protein G(I)/G(S)/G(O) subunit gamma-7 [K04543]
Gng10 (143271856): guanine nucleotide-binding protein G(I)/G(S)/G(O) subunit gamma-10 [K04545]
Gng11 (102912616): guanine nucleotide-binding protein G(I)/G(S)/G(O) subunit gamma-11 [K04546]
Gngt1 (102912925): guanine nucleotide-binding protein G(T) subunit gamma-T1 [K04548]
Gngt2 (102906457): guanine nucleotide-binding protein G(I)/G(S)/G(O) subunit gamma-T2 [K04549]
Bcl2l1 (102920737): (RefSeq) bcl-2-like protein 1 [K04570]
Rela (102921752): transcription factor p65 [K04735]
Igf1r (102917869): (RefSeq) insulin-like growth factor 1 receptor isoform X1 [K05087; EC 2.7.10.1]
Pdgfrb (102915075): (RefSeq) platelet-derived growth factor receptor beta isoform X2 [K05089; EC 2.7.10.1]
Csf1r (102915389): (RefSeq) macrophage colony-stimulating factor 1 receptor isoform X2 [K05090; EC 2.7.10.1]
Kit (102927627): (RefSeq) mast/stem cell growth factor receptor Kit isoform X1 [K05091; EC 2.7.10.1]
Flt3 (102923705): (RefSeq) receptor-type tyrosine-protein kinase FLT3 isoform X1 [K05092; EC 2.7.10.1]
Fgfr2 (102917623): (RefSeq) fibroblast growth factor receptor 2 isoform X2 [K05093; EC 2.7.10.1]
Fgfr3 (102922831): (RefSeq) fibroblast growth factor receptor 3 isoform X2 [K05094; EC 2.7.10.1]
Fgfr4 (102911071): (RefSeq) fibroblast growth factor receptor 4 [K05095; EC 2.7.10.1]
Flt1 (102922878): (RefSeq) vascular endothelial growth factor receptor 1 [K05096; EC 2.7.10.1]
Flt4 (102924470): (RefSeq) vascular endothelial growth factor receptor 3 [K05097; EC 2.7.10.1]
Kdr (102928719): (RefSeq) vascular endothelial growth factor receptor 2 isoform X1 [K05098; EC 2.7.10.1]
Met (102921464): (RefSeq) hepatocyte growth factor receptor isoform X1 [K05099; EC 2.7.10.1]
Epha2 (102911161): (RefSeq) ephrin type-A receptor 2 isoform X2 [K05103; EC 2.7.10.1]
Tek (102927080): (RefSeq) angiopoietin-1 receptor isoform X1 [K05121; EC 2.7.10.1]
Grin1 (102903921): glutamate receptor ionotropic, NMDA 1 [K05208]
Grin2a (102913244): glutamate receptor ionotropic, NMDA 2A [K05209]
Tbk1 (102913039): (RefSeq) serine\/threonine-protein kinase TBK1 [K05410; EC 2.7.11.10]
Vegfc (102916561): vascular endothelial growth factor C/D [K05449]
Vegfd (102918014): vascular endothelial growth factor C/D [K05449]
Pdgfd (102904670): platelet derived growth factor C/D [K05450]
Pdgfc (102914867): platelet derived growth factor C/D [K05450]
Csf1 (102906508): macrophage colony-stimulating factor 1 [K05453]
Flt3lg (102918091): fms-related tyrosine kinase 3 ligand [K05454]
Igf1 (102916315): insulin-like growth factor 1 [K05459]
Hgf (102904597): hepatocyte growth factor [K05460]
Kitlg (102907429): KIT ligand [K05461]
Efna3 (102904929): ephrin-A [K05462]
Efna2 (102905984): ephrin-A [K05462]
Efna4 (102916066): ephrin-A [K05462]
Efna1 (102916600): ephrin-A [K05462]
Efna5 (102918352): ephrin-A [K05462]
Angpt1 (102912020): angiopoietin 1 [K05465]
Angpt2 (102915846): angiopoietin 2 [K05466]
Angpt4 (102929046): angiopoietin 4 [K05467]
Afdn (102920400): afadin [K05702]
Pak3 (102906039): (RefSeq) serine\/threonine-protein kinase PAK 3 isoform X1 [K05733; EC 2.7.11.1]
Pak4 (102926429): (RefSeq) serine\/threonine-protein kinase PAK 4 [K05734; EC 2.7.11.1]
Pak6 (102921140): (RefSeq) serine\/threonine-protein kinase PAK 6 [K05735; EC 2.7.11.1]
Pak5 (102920636): (RefSeq) serine\/threonine-protein kinase PAK 5 [K05736; EC 2.7.11.1]
Plcg2 (102923228): phosphatidylinositol phospholipase C, gamma-2 [K05859; EC 3.1.4.11]
Plce1 (102915855): phosphatidylinositol phospholipase C, epsilon [K05860; EC 3.1.4.11]
Shc1 (102912745): SHC-transforming protein 1 [K06279]
Abl1 (102923329): (RefSeq) tyrosine-protein kinase ABL1 isoform X1 [K06619; EC 2.7.10.2]
Ikbkb (102911820): (RefSeq) inhibitor of nuclear factor kappa-B kinase subunit beta [K07209; EC 2.7.11.10]
Ikbkg (102918216): (RefSeq) NF-kappa-B essential modulator isoform X1 [K07210]
Ptpn11 (102925316): tyrosine-protein phosphatase non-receptor type 11 [K07293; EC 3.1.3.48]
Zap70 (102923421): (RefSeq) tyrosine-protein kinase ZAP-70 isoform X1 [K07360; EC 2.7.10.2]
Lat (102911703): linker for activation of T cells family member 1 [K07362]
Kras (102914260): GTPase KRas [K07827]
Nras (102928135): GTPase NRas [K07828]
Rras (102913949): Ras-related protein R-Ras [K07829]
Rras2 (102918671): Ras-related protein R-Ras2 [K07830]
Mras (102905657): Ras-related protein M-Ras [K07831]
Rala (102912679): Ras-related protein Ral-A [K07834]
Ralb (102907505): Ras-related protein Ral-B [K07835]
Rap1b (102919854): Ras-related protein Rap-1B [K07836]
Rac2 (102912249): Ras-related C3 botulinum toxin substrate 2 [K07860]
Rac3 (102912285): Ras-related C3 botulinum toxin substrate 3 [K07861]
Rab5a (102926859): Ras-related protein Rab-5A [K07887]
Rab5b (102906849): Ras-related protein Rab-5B [K07888]
Rab5c (102925440): Ras-related protein Rab-5C [K07889]
Arf6 (121822303): ADP-ribosylation factor 6 [K07941]
Rassf5 (102917720): Ras association domain-containing protein 5 [K08015]
Rapgef5 (102903340): Rap guanine nucleotide exchange factor 5 [K08019]
Nf1 (102925354): neurofibromin 1 [K08052]
Rasa2 (102920794): Ras GTPase-activating protein 2 [K08053]
Gab2 (102909291): GRB2-associated-binding protein 2 [K08091]
Ralgds (102912900): ral guanine nucleotide dissociation stimulator [K08732]
Ralbp1 (102925526): RalA-binding protein 1 [K08773]
Tgfa (102922277): transforming growth factor, alpha [K08774]
Abl2 (102929093): (RefSeq) tyrosine-protein kinase ABL2 isoform X1 [K08887; EC 2.7.10.2]
Rel (102903575): c-Rel proto-oncogene protein [K09254]
Gab1 (102904706): GRB2-associated-binding protein 1 [K09593]
Brap (102921080): BRCA1-associated protein [K10632; EC 2.3.2.27]
Rasgrf2 (102918579): Ras-specific guanine nucleotide-releasing factor 2 [K12326]
Foxo4 (102911192): forkhead box protein O4 [K12358]
Rasgrp2 (102903611): RAS guanyl-releasing protein 2 [K12361]
Rasgrp3 (102918596): RAS guanyl-releasing protein 3 [K12362]
Rasgrp4 (102928934): RAS guanyl-releasing protein 4 [K12363]
Rasa3 (102910573): Ras GTPase-activating protein 3 [K12380]
Ntf4 (102923951): neurotrophin 4 [K12457]
Pla1a (102914927): phosphatidylserine sn-1 acylhydrolase [K13618; EC 3.1.1.111]
Igf2 (102927810): insulin-like growth factor 2 [K13769]
Ksr1 (102911075): (RefSeq) kinase suppressor of Ras 1 isoform X1 [K14958]
Pla2g4e (102908185): cytosolic phospholipase A2 [K16342; EC 3.1.1.4]
Pla2g4a (102923628): cytosolic phospholipase A2 [K16342; EC 3.1.1.4]
Pla2g4d (102927965): cytosolic phospholipase A2 [K16342; EC 3.1.1.4]
Pla2g4b (102928547): cytosolic phospholipase A2 [K16342; EC 3.1.1.4]
Pla2g4f (102928692): cytosolic phospholipase A2 [K16342; EC 3.1.1.4]
Pla2g6 (102920317): calcium-independent phospholipase A2 [K16343; EC 3.1.1.4]
Vegfb (102909399): vascular endothelial growth factor B [K16858]
Pgf (102921160): placenta growth factor [K16859]
Pdgfb (102927118): platelet-derived growth factor subunit B [K17386]
Shc2 (102908866): SHC-transforming protein 2 [K17447]
Shc3 (102924416): SHC-transforming protein 3 [K17448]
Shc4 (102920173): SHC-transforming protein 4 [K17449]
Rasa4b (102911973): Ras GTPase-activating protein 4 [K17630]
Syngap1 (102912222): Ras/Rap GTPase-activating protein SynGAP [K17631]
Rasal1 (102927363): RAS protein activator-like 1 [K17632]
Rasal3 (102913340): RAS protein activator-like 3 [K17634]
Rgl1 (102916316): ral guanine nucleotide dissociation stimulator-like 1 [K17635]
Rgl2 (102910545): ral guanine nucleotide dissociation stimulator-like 2 [K17636]
Exoc2 (102920585): exocyst complex component 2 [K17637]
Rin1 (102920539): Ras and Rab interactor 1 [K17638]
Fgf1 (102924737): fibroblast growth factor 1 [K18496]
Fgf2 (102915626): fibroblast growth factor 2 isoform X1 [K18497]
Ksr2 (102924578): (RefSeq) kinase suppressor of Ras 2 isoform X2 [K18529; EC 2.7.11.1]
Shoc2 (102916164): leucine-rich repeat protein SHOC2 [K19613]
Prkcb (102903918): (RefSeq) protein kinase C beta type isoform X2 [K19662; EC 2.7.11.13]
Prkcg (102916546): (RefSeq) protein kinase C gamma type isoform X1 [K19663; EC 2.7.11.13]
Ets2 (102908981): C-ets-2 [K21932]
Fgf23 (102927750): fibroblast growth factor 23 [K22428]
Fgf21 (102920725): fibroblast growth factor 21 [K22429]
Ralgapa2 (102912150): Ral GTPase-activating protein subunit alpha [K25768]
Ralgapa1 (102927438): Ral GTPase-activating protein subunit alpha [K25768]
Ralgapb (102916446): Ral GTPase-activating protein subunit beta [K25769]
